Organism: Rothia dentocariosa. Proteins placed by automatic annotation (unreviewed entries).

Sub-pathway: AMP from IMP
Step 1 of 2: adenylosuccinate synthase (EC 6.3.4.4). Genes: purA (CRM92_07725, A0A2A8D4T1)
  IMP + L-aspartate + GTP = N(6)-(1,2-dicarboxyethyl)-AMP + GDP + phosphate + 2 H(+) [RHEA:15753]
Step 2 of 2: adenylosuccinate lyase (EC 4.3.2.2). Genes: CRM92_09020 (A0A2A8D553)
  (2S)-2-[5-amino-1-(5-phospho-beta-D-ribosyl)imidazole-4-carboxamido]succinate = 5-amino-1-(5-phospho-beta-D-ribosyl)imidazole-4-carboxamide + fumarate [RHEA:23920]
  N(6)-(1,2-dicarboxyethyl)-AMP = fumarate + AMP [RHEA:16853]

Pathway: AMP biosynthesis via de novo pathway (purine metabolism) in Rothia dentocariosa.
